# O-Antigen nucleotide sugar biosynthesis - Acetobacter tropicalis
KEGG pathway ato00541
Organism: Acetobacter tropicalis (Prokaryotes > Bacteria > Alphaproteobacteria > Acetobacter)
Genes are placed on KEGG's reference pathway by orthology. The organism may not use every step.
Class: Metabolism > Glycan biosynthesis and metabolism

dTDP-L-Rha biosynthesis, Glc-1P => dTDP-L-Rha (module M00793, complete in this genome):
1. D-Glucose 1-phosphate => dTDP-glucose. dTTP + D-Glucose 1-phosphate <=> Diphosphate + dTDP-glucose (R02328, EC 2.7.7.24). Catalysed by glucose-1-phosphate thymidylyltransferase: rfbA (CIW82_03535).
2. dTDP-glucose => dTDP-4-oxo-6-deoxy-D-glucose. dTDP-glucose <=> dTDP-4-oxo-6-deoxy-D-glucose + H2O (R06513, EC 4.2.1.46). Catalysed by dTDP-glucose 4,6-dehydratase: rfbB (CIW82_03530).
3. dTDP-4-oxo-6-deoxy-D-glucose <=> dTDP-4-dehydro-beta-L-rhamnose (R06514, EC 5.1.3.13). Catalysed by dTDP-4-dehydrorhamnose 3,5-epimerase: CIW82_00895, rfbC (CIW82_03540).
4. dTDP-4-dehydro-beta-L-rhamnose => dTDP-L-rhamnose. dTDP-L-rhamnose + NADP+ <=> dTDP-4-dehydro-beta-L-rhamnose + NADPH + H+ (R02777, EC 1.1.1.133). Catalysed by dTDP-4-dehydrorhamnose reductase: rfbD (CIW82_03545).

CMP-KDO biosynthesis, ribulose-5P => CMP-KDO (module M00063, partly present):
1. D-Ribulose 5-phosphate <=> D-Arabinose 5-phosphate. D-Arabinose 5-phosphate <=> D-Ribulose 5-phosphate (R01530, EC 5.3.1.13). Catalysed by arabinose-5-phosphate isomerase: CIW82_16900.
2. D-Arabinose 5-phosphate => 3-Deoxy-D-manno-octulosonate 8-phosphate. 3-Deoxy-D-manno-octulosonate 8-phosphate + Orthophosphate <=> Phosphoenolpyruvate + D-Arabinose 5-phosphate + H2O (R03254, EC 2.5.1.55). Catalysed by 2-dehydro-3-deoxyphosphooctonate aldolase (KDO 8-P synthase): CIW82_13035.
3. 3-Deoxy-D-manno-octulosonate 8-phosphate => 3-Deoxy-D-manno-octulosonate. Reaction R03350. No gene is listed for this step.
4. 3-Deoxy-D-manno-octulosonate => CMP-3-deoxy-D-manno-octulosonate. CTP + 3-Deoxy-D-manno-octulosonate <=> Diphosphate + CMP-3-deoxy-D-manno-octulosonate (R03351, EC 2.7.7.38). Catalysed by 3-deoxy-manno-octulosonate cytidylyltransferase (CMP-KDO synthetase): CIW82_12835.

ADP-LDmanHep biosynthesis, sedoheptulose-7P => ADP-LDmanHep (module M00064, partly present):
1. Sedoheptulose 7-phosphate => D-glycero-beta-D-manno-Heptose 7-phosphate. Reaction R05645. No gene is listed for this step.
2. D-glycero-beta-D-manno-Heptose 7-phosphate => D-glycero-beta-D-manno-Heptose 1,7-bisphosphate. ATP + D-glycero-beta-D-manno-Heptose 7-phosphate <=> ADP + D-glycero-beta-D-manno-Heptose 1,7-bisphosphate (R05646, EC 2.7.1.167). Catalysed by D-beta-D-heptose 7-phosphate kinase / D-beta-D-heptose 1-phosphate adenosyltransferase: CIW82_16860.
3. D-glycero-beta-D-manno-Heptose 1,7-bisphosphate => D-glycero-beta-D-manno-Heptose 1-phosphate. Reaction R05647. No gene is listed for this step.
4. D-glycero-beta-D-manno-Heptose 1-phosphate => ADP-D-glycero-beta-D-manno-heptose. ATP + D-glycero-beta-D-manno-Heptose 1-phosphate <=> Diphosphate + ADP-D-glycero-beta-D-manno-heptose (R05644, EC 2.7.7.70). Catalysed by D-beta-D-heptose 7-phosphate kinase / D-beta-D-heptose 1-phosphate adenosyltransferase: CIW82_16860.
5. ADP-D-glycero-beta-D-manno-heptose <=> ADP-L-glycero-beta-D-manno-heptose (R05176, EC 5.1.3.20). Catalysed by ADP-L-glycero-D-manno-heptose 6-epimerase: rfaD (CIW82_17830).

Further reactions:
- UDP-glucose => UDP-glucuronate. UDP-glucose + H2O + 2 NAD+ <=> UDP-glucuronate + 2 NADH + 2 H+ (R00286, EC 1.1.1.22). Catalysed by UDPglucose 6-dehydrogenase: CIW82_12105, CIW82_16830.
- D-Glucose 1-phosphate <=> CDP-glucose. CTP + D-Glucose 1-phosphate <=> Diphosphate + CDP-glucose (R00956, EC 2.7.7.33). Catalysed by glucose-1-phosphate cytidylyltransferase: rfbF (CIW82_00905).
- UDP-2-acetamido-2-deoxy-alpha-D-ribo-hex-3-uluronate => UDP-2-acetamido-3-amino-2,3-dideoxy-alpha-D-glucuronate. UDP-2-acetamido-2-deoxy-alpha-D-ribo-hex-3-uluronate + L-Glutamate <=> UDP-2-acetamido-3-amino-2,3-dideoxy-alpha-D-glucuronate + 2-Oxoglutarate (R10141, EC 2.6.1.98). Catalysed by UDP-2-acetamido-2-deoxy-ribo-hexuluronate aminotransferase: CIW82_04830.
- UDP-N-acetyl-alpha-D-glucosamine <=> UDP-N-acetyl-D-mannosamine (R00420, EC 5.1.3.14). Catalysed by UDP-N-acetylglucosamine 2-epimerase (non-hydrolysing): CIW82_14085.
- D-Mannose 1-phosphate <=> GDP-mannose. GTP + D-Mannose 1-phosphate <=> Diphosphate + GDP-mannose (R00885, EC 2.7.7.13). Catalysed by mannose-1-phosphate guanylyltransferase / mannose-6-phosphate isomerase: CIW82_16265.
- D-Glucose 1-phosphate <=> UDP-glucose. UTP + D-Glucose 1-phosphate <=> Diphosphate + UDP-glucose (R00289, EC 2.7.7.9). Catalysed by UTP--glucose-1-phosphate uridylyltransferase: galU (CIW82_12455).
- N-Acetyl-alpha-D-glucosamine 1-phosphate => UDP-N-acetyl-alpha-D-glucosamine. UTP + N-Acetyl-alpha-D-glucosamine 1-phosphate <=> Diphosphate + UDP-N-acetyl-alpha-D-glucosamine (R00416, EC 2.7.7.23). Catalysed by bifunctional UDP-N-acetylglucosamine pyrophosphorylase / glucosamine-1-phosphate N-acetyltransferase: glmU (CIW82_15890).

Modules complete in this genome:
- dTDP-L-Rha biosynthesis, Glc-1P => dTDP-L-Rha (M00793)
